Organism: Bradyrhizobium nanningense. Proteins placed by automatic annotation (unreviewed entries).

Member: dTDP-4-dehydrorhamnose 3,5-epimerase (EC 5.1.3.13). Genes: XH99_12655 (A0A4Q0S4E1), XH99_10900 (A0A4Q0S6S5)
  dTDP-4-dehydro-6-deoxy-alpha-D-glucose = dTDP-4-dehydro-beta-L-rhamnose [RHEA:16969]
Member: dTDP-4-dehydrorhamnose reductase (EC 1.1.1.133). Genes: XH99_10910 (A0A4Q0S629), XH99_12665 (A0A4Q0S6T2)
  dTDP-beta-L-rhamnose + NADP(+) = dTDP-4-dehydro-beta-L-rhamnose + NADPH + H(+) [RHEA:21796]

Pathway: dTDP-L-rhamnose biosynthesis (carbohydrate biosynthesis) in Bradyrhizobium nanningense.
